L-proline biosynthesis in Pedobacter psychrodurus

Class: Amino-acid biosynthesis. Proteins placed by automatic annotation (unreviewed entries).

Sub-pathway: L-glutamate 5-semialdehyde from L-glutamate
Step 1 of 2: glutamate 5-kinase (EC 2.7.2.11). Genes: proB (EZ456_01260, A0A4R0Q2Z4)
  L-glutamate + ATP = L-glutamyl 5-phosphate + ADP [RHEA:14877]
Step 2 of 2: glutamate-5-semialdehyde dehydrogenase (EC 1.2.1.41). Genes: proA (EZ456_01255, A0A4R0Q8X8)
  L-glutamate 5-semialdehyde + phosphate + NADP(+) = L-glutamyl 5-phosphate + NADPH + H(+) [RHEA:19541]

Sub-pathway: L-proline from L-glutamate 5-semialdehyde
Step 1 of 1: pyrroline-5-carboxylate reductase (EC 1.5.1.2). Genes: proC (EZ456_09520, A0A4R0PX87)
  L-proline + NADP(+) = (S)-1-pyrroline-5-carboxylate + NADPH + 2 H(+) [RHEA:14109]
  L-proline + NAD(+) = (S)-1-pyrroline-5-carboxylate + NADH + 2 H(+) [RHEA:14105]
